MapMan bin: Protein homeostasis > ubiquitin-proteasome system > ubiquitin-fold protein conjugation > ubiquitin conjugation (ubiquitylation) > ubiquitin-ligase E3 activities > HECT-type E3 ligase activities
Species: Sequoiadendron giganteum
Database: MapMan bin assignment (PLAZA 5.0)
Identifier: 19.2.2.1.4.1
Parent bin: Protein homeostasis > ubiquitin-proteasome system > ubiquitin-fold protein conjugation > ubiquitin conjugation (ubiquitylation) > ubiquitin-ligase E3 activities
Child terms with annotated genes: Protein homeostasis > ubiquitin-proteasome system > ubiquitin-fold protein conjugation > ubiquitin conjugation (ubiquitylation) > ubiquitin-ligase E3 activities > HECT-type E3 ligase activities > monomeric E3 ubiquitin ligase (HECT) (12)

Protein homeostasis > ubiquitin-proteasome system > ubiquitin-fold protein conjugation > ubiquitin conjugation (ubiquitylation) > ubiquitin-ligase E3 activities > HECT-type E3 ligase activities > monomeric E3 ubiquitin ligase (HECT) (12):
SEGI_31913, SEGI_35031, SEGI_25511, SEGI_11351, SEGI_17387, SEGI_11859, SEGI_13493, SEGI_16712, SEGI_22635, SEGI_19221, SEGI_21751, SEGI_10423
